FAD biosynthesis in Vibrio brasiliensis LMG 20546

Class: Cofactor biosynthesis. Proteins placed by automatic annotation (unreviewed entries).

Sub-pathway: FAD from FMN
Step 1 of 1: FAD synthase (EC 2.7.7.2); riboflavin kinase (EC 2.7.1.26). Genes: VIBR0546_00919 (E8LSM7)
  FMN + ATP + H(+) = FAD + diphosphate [RHEA:17237]
  riboflavin + ATP = FMN + ADP + H(+) [RHEA:14357]
